Pathway: Fructose and mannose metabolism - Clostridium cellulovorans
KEGG pathway ccb00051
Organism: Clostridium cellulovorans (Prokaryotes > Bacteria > Clostridia > Clostridium)
Projected from a reference pathway through KEGG orthologs, so not all of it need apply to this organism.
Class: Metabolism > Carbohydrate metabolism

[GDP-Man biosynthesis, Fru-6P => GDP-Man (module M01000, complete in this genome)]
1) D-Fructose 6-phosphate <=> D-Mannose 6-phosphate. D-Mannose 6-phosphate <=> D-Fructose 6-phosphate (R00772, EC 5.3.1.8). Catalysed by mannose-6-phosphate isomerase: Clocel_3194.
2) D-Mannose 6-phosphate <=> D-Mannose 1-phosphate (R01818, EC 5.4.2.8). Catalysed by mannose-1-phosphate guanylyltransferase / phosphomannomutase: Clocel_0342.
3) D-Mannose 1-phosphate => GDP-mannose. GTP + D-Mannose 1-phosphate <=> Diphosphate + GDP-mannose (R00885, EC 2.7.7.13). Catalysed by mannose-1-phosphate guanylyltransferase: Clocel_0558, Clocel_1294; mannose-1-phosphate guanylyltransferase / phosphomannomutase: Clocel_0342.

[Further reactions]
- D-Fructose => D-Fructose 6-phosphate. ATP + D-Fructose <=> ADP + D-Fructose 6-phosphate (R00760, EC 2.7.1.4). Catalysed by fructokinase: Clocel_4290.
- D-Fructose 6-phosphate => D-Fructose 1,6-bisphosphate. ATP + D-Fructose 6-phosphate <=> ADP + D-Fructose 1,6-bisphosphate (R00756, EC 2.7.1.11). Catalysed by 6-phosphofructokinase 1: Clocel_0388; ATP-dependent phosphofructokinase / diphosphate-dependent phosphofructokinase: Clocel_2901, Clocel_1603.
- D-Fructose 1,6-bisphosphate => D-Fructose 6-phosphate. D-Fructose 1,6-bisphosphate + H2O <=> D-Fructose 6-phosphate + Orthophosphate (R00762, EC 3.1.3.11). Catalysed by fructose-1,6-bisphosphatase III: Clocel_1463.
- D-Fructose 6-phosphate <=> D-Fructose 1,6-bisphosphate. Diphosphate + D-Fructose 6-phosphate <=> Orthophosphate + D-Fructose 1,6-bisphosphate (R00764, EC 2.7.1.90). Catalysed by ATP-dependent phosphofructokinase / diphosphate-dependent phosphofructokinase: Clocel_2901, Clocel_1603.
- D-Fructose 1,6-bisphosphate <=> D-Glyceraldehyde 3-phosphate. D-Fructose 1,6-bisphosphate <=> Glycerone phosphate + D-Glyceraldehyde 3-phosphate (R01068, EC 4.1.2.13). Catalysed by fructose-bisphosphate aldolase, class II: Clocel_0553.
- D-Glyceraldehyde 3-phosphate <=> Glycerone phosphate (R01015, EC 5.3.1.1). Catalysed by triosephosphate isomerase (TIM): Clocel_0721.
- D-Fructose 1-phosphate <=> Glycerone phosphate + D-Glyceraldehyde (R02568, EC 4.1.2.13). Catalysed by fructose-bisphosphate aldolase, class II: Clocel_0553.
- D-Fructose 1-phosphate => D-Fructose 1,6-bisphosphate. ATP + D-Fructose 1-phosphate <=> ADP + D-Fructose 1,6-bisphosphate (R13203, EC 2.7.1.56). Catalysed by 1-phosphofructokinase: Clocel_0075.
- D-Fructose => D-Fructose 1-phosphate. Protein N(pi)-phospho-L-histidine + D-Fructose <=> Protein histidine + D-Fructose 1-phosphate (R03232, EC 2.7.1.202). Catalysed by fructose PTS system EIIBC or EIIC component: Clocel_0076.
- 1,4-beta-D-Mannan => D-Mannose. 1,4-beta-D-Mannan + (n-1) H2O <=> n D-Mannose (R01332, EC 3.2.1.78). Catalysed by mannan endo-1,4-beta-mannosidase: Clocel_1134, Clocel_1947, Clocel_4124, Clocel_2575, Clocel_2600, Clocel_4119, Clocel_2607; mannan endo-1,4-beta-mannosidase: Clocel_3099.
- L-Rhamnulose => L-Rhamnulose 1-phosphate. ATP + L-Rhamnulose <=> ADP + L-Rhamnulose 1-phosphate (R03014, EC 2.7.1.5). Catalysed by rhamnulokinase: Clocel_1500.
- alpha-D-Glucose <=> D-Fructose (R00878, EC 5.3.1.5). Catalysed by xylose isomerase: Clocel_0590.
- L-Fucose <=> L-Fuculose (R03163, EC 5.3.1.25, 5.3.1.3). Catalysed by L-fucose/D-arabinose isomerase: Clocel_1499.
- L-Fuculose 1-phosphate => (S)-Lactaldehyde + Glycerone phosphate. L-Fuculose 1-phosphate <=> Glycerone phosphate + (S)-Lactaldehyde (R02262, EC 4.1.2.17). Catalysed by L-fuculose-phosphate aldolase: Clocel_1502.
- D-Allose 6-phosphate <=> D-Allulose 6-phosphate (R09030, EC 5.3.1.6). Catalysed by ribose 5-phosphate isomerase B: Clocel_3062.
- D-Mannitol 1-phosphate <=> D-Fructose 6-phosphate. D-Mannitol 1-phosphate + NAD+ <=> D-Fructose 6-phosphate + NADH + H+ (R00758, EC 1.1.1.17). Catalysed by mannitol-1-phosphate 5-dehydrogenase: Clocel_2405.
- Mannitol => D-Mannitol 1-phosphate. Protein N(pi)-phospho-L-histidine + Mannitol <=> Protein histidine + D-Mannitol 1-phosphate (R02704, EC 2.7.1.197). Catalysed by mannitol PTS system EIIA component: Clocel_2406; mannitol PTS system EIICBA or EIICB component: Clocel_2404.

[Compounds on the reference map, across all species]
D-Fructose 6-phosphate; D-Fructose; GDP-mannose; Glycerone phosphate; D-Glyceraldehyde 3-phosphate; D-Mannose; (S)-Lactate; L-Sorbose; alpha-D-Glucose; D-Mannose 6-phosphate; GDP-L-fucose; D-Fructose 1,6-bisphosphate; Mannitol; (S)-Lactaldehyde; Mannan; L-Rhamnose; D-Glyceraldehyde; D-Mannose 1-phosphate; D-Mannitol 1-phosphate; beta-D-Fructose 2,6-bisphosphate; D-Sorbitol; L-Rhamnulose; GDP-D-mannuronate; L-Fucose; D-Fructose 1-phosphate; Sorbitol 6-phosphate; L-Fuculose 1-phosphate; L-Rhamnulose 1-phosphate; GDP-4-dehydro-6-deoxy-D-mannose; Fructan; D-Allose; L-Fuconate; L-Fuculose; (Alginate)n; L-Rhamnonate; L-Rhamnofuranose; 1,4-beta-D-Mannan; Sorbose 1-phosphate; D-Allose 6-phosphate; GDP-6-deoxy-D-talose; L-Fucose 1-phosphate; L-Rhamnono-1,4-lactone; GDP-6-deoxy-D-mannose; beta-D-Fructose 2-phosphate; 2-Dehydro-3-deoxy-L-fuconate; 2-Dehydro-3-deoxy-L-rhamnonate; (beta-D-Mannuronate)n; Oligouronide with 4-deoxy-alpha-L-erythro-hex-4-enopyranuronosyl group; ADP-mannose; 2-(alpha-D-Mannosyl)-3-phosphoglycerate; 2-O-(alpha-D-Mannosyl)-D-glycerate; L-Fucono-1,5-lactone; D-Allulose 6-phosphate; 2,4-Diketo-3-deoxy-L-fuconate; beta-L-Fucopyranose

[Modules complete in this genome]
- GDP-Man biosynthesis, Fru-6P => GDP-Man (M01000)

[Related pathways]
- Glycolysis / Gluconeogenesis; Galactose metabolism; Ascorbate and aldarate metabolism; Amino sugar and nucleotide sugar metabolism; Pyruvate metabolism
